FoF1-type ATP synthase in Streptococcus agalactiae 2603VR

Genome GCF_000007265.1 (Bacilli); 8 of 12 orthologous groups present.

- AtpA, FoF1-type ATP synthase, alpha subunit (COG0056; EC 7.1.2.2): SAG_RS07080 (WP_000996613.1, 501 aa)
- AtpD, FoF1-type ATP synthase, beta subunit (COG0055; EC 7.1.2.2): SAG_RS07090 (WP_000094375.1, 468 aa)
- AtpG, FoF1-type ATP synthase, gamma subunit (COG0224; EC 7.1.2.2): SAG_RS07085 (WP_000919085.1, 293 aa)
- AtpH, FoF1-type ATP synthase, delta subunit (COG0712; EC 7.1.2.2): SAG_RS07075 (WP_001036760.1, 178 aa)
- AtpC, FoF1-type ATP synthase, epsilon subunit (COG0355; EC 7.1.2.2): SAG_RS07095 (WP_000068054.1, 137 aa)
- AtpB, FoF1-type ATP synthase, membrane subunit a (COG0356; EC 7.1.2.2): SAG_RS07065 (WP_000446421.1, 238 aa)
- AtpF, FoF1-type ATP synthase, membrane subunit b or b' (COG0711; EC 7.1.2.2): SAG_RS07070 (WP_000025478.1, 165 aa)
- AtpE, FoF1-type ATP synthase, membrane subunit c/Archaeal/vacuolar-type H+-ATPase, subunit K (COG0636; EC 7.1.2.2): SAG_RS07060 (WP_001046538.1, 66 aa)
Not found in this genome: AtpI (COG3312), AtpZ (COG5336), Atp1 (COG5756), AtpR (COG5757)
